Regulon: Gorai.002G127500 targets
Species: Gossypium raimondii
Database: PlantRegMap
Method: promoter scan with the factor's binding motif, no further support

Genes with the motif in their promoter (201):
Gorai.001G001600 Gorai.001G031200 Gorai.001G031800 Gorai.001G040900 Gorai.001G046300 Gorai.001G060100 Gorai.001G066400 Gorai.001G109400 Gorai.001G127600 Gorai.001G151100 Gorai.001G159200 Gorai.001G206700 Gorai.001G208800 Gorai.001G215300 Gorai.001G216600 Gorai.001G219200 Gorai.001G237400 Gorai.001G239200 Gorai.001G262100 Gorai.001G267300 Gorai.001G269200 Gorai.002G001100 Gorai.002G037800 Gorai.002G044000 Gorai.002G060400
Gorai.002G073000 Gorai.002G077800 Gorai.002G097300 Gorai.002G103800 Gorai.002G117500 Gorai.002G126200 Gorai.002G129700 Gorai.002G142000 Gorai.002G167800 Gorai.002G181400 Gorai.002G203800 Gorai.002G210000 Gorai.002G236900 Gorai.003G037600 Gorai.003G045800 Gorai.003G046500 Gorai.003G057600 Gorai.003G073700 Gorai.003G089800 Gorai.003G144600 Gorai.003G149100 Gorai.003G175000 Gorai.003G181100 Gorai.003G183800 Gorai.004G019400
Gorai.004G038000 Gorai.004G044500 Gorai.004G061100 Gorai.004G072000 Gorai.004G081700 Gorai.004G215600 Gorai.004G231700 Gorai.004G278000 Gorai.004G293800 Gorai.005G009600 Gorai.005G065700 Gorai.005G074800 Gorai.005G092900 Gorai.005G120700 Gorai.005G144300 Gorai.005G162500 Gorai.005G214200 Gorai.005G223400 Gorai.005G261000 Gorai.006G036300 Gorai.006G110000 Gorai.006G127500 Gorai.006G142700 Gorai.006G143400 Gorai.006G157300
Gorai.006G166300 Gorai.006G175200 Gorai.006G177100 Gorai.006G177200 Gorai.006G181000 Gorai.006G183500 Gorai.006G190000 Gorai.006G198200 Gorai.006G206700 Gorai.006G221300 Gorai.006G234500 Gorai.006G234600 Gorai.006G250500 Gorai.006G250600 Gorai.007G017000 Gorai.007G018200 Gorai.007G040300 Gorai.007G085500 Gorai.007G090900 Gorai.007G106400 Gorai.007G126200 Gorai.007G130200 Gorai.007G160000 Gorai.007G199700 Gorai.007G206800
Gorai.007G257100 Gorai.007G263300 Gorai.007G268000 Gorai.007G351500 Gorai.007G356100 Gorai.007G362500 Gorai.007G378300 Gorai.008G010400 Gorai.008G017700 Gorai.008G018100 Gorai.008G034700 Gorai.008G058100 Gorai.008G076000 Gorai.008G078900 Gorai.008G088000 Gorai.008G142100 Gorai.008G156500 Gorai.008G184400 Gorai.008G202800 Gorai.008G226900 Gorai.008G255800 Gorai.008G267000 Gorai.008G283100 Gorai.008G294400 Gorai.009G006700
Gorai.009G008600 Gorai.009G015100 Gorai.009G016400 Gorai.009G078400 Gorai.009G082300 Gorai.009G095500 Gorai.009G100900 Gorai.009G150300 Gorai.009G151000 Gorai.009G155700 Gorai.009G183000 Gorai.009G214600 Gorai.009G245900 Gorai.009G320100 Gorai.009G420900 Gorai.009G422300 Gorai.009G434500 Gorai.009G452000 Gorai.009G454900 Gorai.010G083200 Gorai.010G087400 Gorai.010G137500 Gorai.010G178600 Gorai.010G191000 Gorai.010G202200
Gorai.010G205300 Gorai.010G207500 Gorai.010G210800 Gorai.010G211400 Gorai.010G223400 Gorai.010G226800 Gorai.010G229500 Gorai.010G233400 Gorai.010G234800 Gorai.010G235000 Gorai.010G239500 Gorai.010G243600 Gorai.011G001000 Gorai.011G025800 Gorai.011G040300 Gorai.011G043300 Gorai.011G098200 Gorai.011G118800 Gorai.011G133400 Gorai.011G134400 Gorai.011G139500 Gorai.011G161300 Gorai.011G169300 Gorai.011G210700 Gorai.011G256200
Gorai.011G261400 Gorai.011G268400 Gorai.011G269000 Gorai.011G279000 Gorai.011G288100 Gorai.012G008400 Gorai.012G034600 Gorai.012G054600 Gorai.012G125200 Gorai.012G153000 Gorai.012G166200 Gorai.012G184300 Gorai.012G187000 Gorai.013G003800 Gorai.013G014900 Gorai.013G020300 Gorai.013G063900 Gorai.013G067500 Gorai.013G087800 Gorai.013G097300 Gorai.013G148800 Gorai.013G208900 Gorai.013G214600 Gorai.013G235900 Gorai.013G237200
Gorai.N005100
